MapMan bin: Protein biosynthesis > organelle machinery > plastidial ribosome > small ribosomal subunit proteome > component psPSRP4
Species: Spirodela polyrhiza
Database: MapMan bin assignment (PLAZA 5.0)
Identifier: 17.7.2.2.24
Parent bin: Protein biosynthesis > organelle machinery > plastidial ribosome > small ribosomal subunit proteome

Genes assigned to this bin (1):
- Spipo22G0043900
